KBase model GCF_000023745.1: Pyrimidine metabolism
Organism: Methylovorus glucosotrophus SIP3-4
27 reactions and 27 genes.
The model file names no subsystems; reactions are grouped by the subsystem or pathway that their identifiers have in BiGG, VMH, KEGG or MetaCyc, so a group may be only a fragment of its pathway.

- ATP + CMP + H+ ⇌ ADP + CDP in the cytosol. ATP:CMP phosphotransferase (EC 2.7.4.14, 2.7.4.25), encoded by MSIP34_RS05640. KEGG R00512.
- CDP + trdrd → H2O + dCDP + trdox in the cytosol. 2'-Deoxycytidine diphosphate:oxidized-thioredoxin 2'-oxidoreductase (EC 1.17.4.1), encoded by MSIP34_RS05555 or MSIP34_RS05550. KEGG R02024.
- ATP + dCDP ⇌ ADP + dCTP in the cytosol. ATP:dCDP phosphotransferase (EC 2.7.4.6), encoded by MSIP34_RS08715. KEGG R02326.
- H2O + H+ + dCTP → NH3 + dUTP in the cytosol. dCTP aminohydrolase (EC 3.5.4.13), encoded by MSIP34_RS05575. KEGG R02325.
- ATP + dUDP ⇌ ADP + dUTP in the cytosol. ATP:dUDP phosphotransferase (EC 2.7.4.6), encoded by MSIP34_RS08715. KEGG R02331.
- H2O + dUTP → PPi + 2 H+ + dUMP in the cytosol. dUTP nucleotidohydrolase (EC 3.6.1.19, 3.6.1.23), encoded by MSIP34_RS01745. KEGG R02100.
- H2O + dUMP → Phosphate + Deoxyuridine in the cytosol. 2'-Deoxyuridine 5'-monophosphate phosphohydrolase (EC 3.1.3.5), encoded by MSIP34_RS05025. KEGG R02102.
- 5-10-Methylenetetrahydrofolate + dUMP → dTMP + Dihydrofolate in the cytosol. 5,10-Methylenetetrahydrofolate:dUMP C-methyltransferase (EC 2.1.1.45), encoded by MSIP34_RS04475. KEGG R02101.
- ATP + H+ + dTMP ⇌ ADP + dTDP in the cytosol. ATP:dTMP phosphotransferase (EC 2.7.4.12, 2.7.4.13, 2.7.4.9), encoded by MSIP34_RS07025. KEGG R02094.
- ATP + dTDP ⇌ ADP + TTP in the cytosol. ATP:dTDP phosphotransferase (EC 2.7.4.6), encoded by MSIP34_RS08715. KEGG R02093.
- ATP + H+ + dCMP ⇌ ADP + dCDP in the cytosol. ATP:dCMP phosphotransferase (EC 2.7.4.14, 2.7.4.25), encoded by MSIP34_RS05640. KEGG R01665.
- NADPH + H+ + trdox ⇌ NADP + trdrd in the cytosol. NADPH:oxidized-thioredoxin oxidoreductase (EC 1.6.4.5, 1.8.1.9), encoded by MSIP34_RS06055. KEGG R02016.
- UDP + trdrd → H2O + dUDP + trdox in the cytosol. 2'-Deoxyuridine 5'-diphosphate:oxidized-thioredoxin 2'-oxidoreductase (EC 1.17.4.1), encoded by MSIP34_RS05555 or MSIP34_RS05550. KEGG R02018.
- ATP + CDP ⇌ ADP + CTP in the cytosol. ATP:CDP phosphotransferase (EC 2.7.4.6), encoded by MSIP34_RS08715. KEGG R00570.
- ATP + NH3 + UTP ⇌ ADP + Phosphate + CTP + 2 H+ in the cytosol. UTP:ammonia ligase(ADP-forming) (EC 6.3.4.2), encoded by MSIP34_RS04375. KEGG R00571.
- H2O + CTP + H+ → NH3 + UTP in the cytosol. CTP aminohydrolase (EC 3.5.4.13), encoded by MSIP34_RS05575. KEGG R00568.
- H2O + ATP + L-Glutamine + UTP → ADP + Phosphate + L-Glutamate + CTP + 2 H+ in the cytosol. UTP:L-glutamine amido-ligase (ADP-forming) (EC 6.3.4.2), encoded by MSIP34_RS04375. KEGG R00573.
- ATP + UDP ⇌ ADP + UTP in the cytosol. ATP:UDP phosphotransferase (EC 2.7.4.6), encoded by MSIP34_RS08715. KEGG R00156.
- PRPP + Orotate → PPi + H+ + Orotidylic acid in the cytosol. Orotidine-5'-phosphate:diphosphate phospho-alpha-D-ribosyl-transferase (EC 2.4.2.10), encoded by MSIP34_RS12715. KEGG R01870.
- H+ + Orotidylic acid → CO2 + UMP in the cytosol. orotidine-5'-phosphate carboxy-lyase (UMP-forming) (EC 4.1.1.23), encoded by MSIP34_RS05615. KEGG R00965.
- ATP + H+ + UMP → ADP + UDP in the cytosol. ATP:UMP phosphotransferase (EC 2.7.4.14, 2.7.4.22, 2.7.4.4), no gene assigned. KEGG R00158.
- H2O + S-Dihydroorotate ⇌ H+ + N-Carbamoyl-L-aspartate in the cytosol. (S)-Dihydroorotate amidohydrolase (EC 3.5.2.3), encoded by MSIP34_RS03175 and MSIP34_RS11620. KEGG R01993.
- ITP + Cytidine ⇌ CMP + H+ + IDP in the cytosol. ITP:cytidine 5'-phosphotransferase (EC 2.7.1.48), encoded by MSIP34_RS05640. KEGG R00962.
- Uracil + ribose-5-phosphate → H2O + Pseudouridine 5'-phosphate in the cytosol. uracil hydro-lyase (adding D-ribose 5-phosphate;pseudouridine-5'-phosphate-forming) (EC 3.2.-.-, 4.2.1.70), encoded by (MSIP34_RS07875 and MSIP34_RS13125 and MSIP34_RS00385) or (MSIP34_RS04715 and MSIP34_RS06450 and MSIP34_RS03000 and MSIP34_RS08655 and MSIP34_RS05795). KEGG R01055.
- Uracil + PRPP → PPi + H+ + UMP in the cytosol. UMP:diphosphate phospho-alpha-D-ribosyltransferase (EC 2.4.2.9), encoded by MSIP34_RS03185. KEGG R00966.
- H2O + 2 ATP + L-Glutamine + H2CO3 → 2 ADP + Phosphate + L-Glutamate + 2 H+ + Carbamoylphosphate in the cytosol. hydrogen-carbonate:L-glutamine amido-ligase (ADP-forming, carbamate-phosphorylating) (EC 6.3.5.5), encoded by MSIP34_RS09505 and MSIP34_RS09500. KEGG R00575.
- L-Aspartate + Carbamoylphosphate → Phosphate + H+ + N-Carbamoyl-L-aspartate in the cytosol. Carbamoyl-phosphate:L-aspartate carbamoyltransferase (EC 2.1.3.2), encoded by MSIP34_RS03180. KEGG R01397.

Genes: MSIP34_RS05640, MSIP34_RS08715, MSIP34_RS05615, MSIP34_RS12715, MSIP34_RS03175, MSIP34_RS11620, MSIP34_RS07875, MSIP34_RS13125, MSIP34_RS00385, MSIP34_RS04715, MSIP34_RS06450, MSIP34_RS03000, MSIP34_RS08655, MSIP34_RS05795, MSIP34_RS03185, MSIP34_RS04375, MSIP34_RS03180, MSIP34_RS05575, MSIP34_RS09505, MSIP34_RS09500, MSIP34_RS05555, MSIP34_RS05550, MSIP34_RS05025, MSIP34_RS01745, MSIP34_RS07025, MSIP34_RS06055, MSIP34_RS04475